A KEGG organism pathway
Organism: Lacticaseibacillus styriensis (Prokaryotes > Bacteria > Bacilli > Lacticaseibacillus)
Derived from the reference map by orthology, which does not show that the pathway is active here.
Only part of this genome's gene assignments is listed here.

Reactions:
  Deamino-NAD+ => NAD+. ATP + Deamino-NAD+ + Ammonia <=> AMP + Diphosphate + NAD+ (R00189, EC 6.3.1.5). Catalysed by NAD+ synthase: nadE (LACSTY_001760).
  Nicotinate D-ribonucleoside <=> Nicotinate. Nicotinate D-ribonucleoside + Orthophosphate <=> Nicotinate + alpha-D-Ribose 1-phosphate + H+ (R02295, EC 2.4.2.1). Catalysed by purine-nucleoside phosphorylase: deoD (LACSTY_000271).
  Nicotinamide-beta-riboside <=> Nicotinamide. Nicotinamide-beta-riboside + Orthophosphate <=> Nicotinamide + alpha-D-Ribose 1-phosphate (R02294, EC 2.4.2.1). Catalysed by purine-nucleoside phosphorylase: deoD.

This pathway is Nicotinate and nicotinamide metabolism - Lacticaseibacillus styriensis.
KEGG pathway lsb00760
Class: Metabolism > Metabolism of cofactors and vitamins
